Glycine, serine and threonine metabolism in Rattus norvegicus
Subsystem of Rat-GEM, a genome-scale metabolic model of Rattus norvegicus, version 2.1.0. It holds 62 reactions and 54 genes.

- ATP + glycerate → 3-phospho-D-glycerate + ADP + H+ in the cytosol. ATP:(R)-glycerate 3-phosphotransferase (EC 2.7.1.31), encoded by Glyctk. PMID 16753811, 216417, 2537226, 6252205.
- 3-phospho-D-glycerate + NAD+ ⇌ 3-phosphonooxypyruvate + H+ + NADH in the cytosol. 3-Phospho-D-glycerate:NAD+ 2-oxidoreductase (EC 1.1.1.95), encoded by Phgdh or Ubac2. PMID 14645240.
- 3-phosphonooxypyruvate + glutamate ⇌ 3-phosphoserine + AKG in the cytosol. 3-Phosphoserine:2-oxoglutarate aminotransferase (EC 2.6.1.52), encoded by Psat1. PMID 12633500, 6089514.
- 3-phosphoserine + H2O → Pi + serine in the cytosol. O-phospho-L-serine phosphohydrolase (EC 3.1.3.3), encoded by Psph. PMID 4307821.
- serine + THF ⇌ 5,10-methylene-THF + glycine + H2O in the cytosol. 5,10-Methylenetetrahydrofolate:glycine hydroxymethyltransferase (EC 2.1.2.1), encoded by Shmt1. PMID 10762066, 6821365, 8505317.
- glycine + SAM → H+ + SAH + sarcosine in the cytosol. S-Adenosyl-L-methionine:glycine N-methyltransferase (EC 2.1.1.20), encoded by Gnmt. PMID 9597750.
- formaldehyde + H+ + NADPH + sarcosine ⇌ dimethylglycine + H2O + NADP+ in the cytosol. dimethylglycine dehydrogenase (formaldehyde) (EC 1.5.8.4), encoded by Pdpr or Dmgdh.
- arginine + glycine ⇌ guanidinoacetate + ornithine in the cytosol. L-Arginine:glycine amidinotransferase (EC 2.1.4.1), encoded by Gatm. PMID 15465786, 9148748.
- glycine + hexanoyl-CoA → CoA + H+ + Hexanoyl-Glycine in the cytosol. Formation of Hexanoyl-Glycine (EC 2.3.1.13), encoded by Glyat. PMID 500826, 8283379, 22133302, 8725270.
- glycine + suberyl-CoA → CoA + H+ + Suberyl-Glycine in the cytosol. Formation of Suberyl-Glycine (EC 2.3.1.13), encoded by Glyat. PMID 2775902, 947635.
- L-Allothreonine ⇌ acetaldehyde + glycine in the cytosol. MAR15003 (EC 4.1.2.48, 4.1.2.49), encoded by Tha1 [LOC688286].
- serine → H+ + NH3 + pyruvate in the cytosol. L-serine ammonia-lyase (EC 4.3.1.17, 4.3.1.19), encoded by Sds or Sdsl or Srr. PMID 4433562.
- pyruvate + serine → alanine + hydroxypyruvate in the cytosol. L-Serine:pyruvate aminotransferase (EC 2.6.1.51), encoded by Agxt. PMID 10347152, 6469715.
- H2O + N-acetyl-L-alanine ⇌ acetate + alanine in the cytosol. aminoacylase (N-acetyl-L-alanine) (EC 3.5.1.14), encoded by Acy1. PMID 9518469.
- alanine + GSH ⇌ cys-gly + gamma-L-glutamyl-L-alanine in the cytosol. gamma-glutamyltransferase (alanine) (EC 2.3.2.2), encoded by Ggt5 or Ggt1 or Ggt7 or Ggt6. PMID 7892271.
- hydroxypyruvate → 2-hydroxy-3-oxopropanoate in the cytosol. hydroxypyruvate aldose-ketose-isomerase (EC 5.3.1.22), encoded by Hyi.
- serine → dehydroalanine + H2O in the cytosol. L-serine hydro-lyase (EC 4.3.1.17, 4.3.1.19), encoded by Sds or Sdsl or Srr. PMID 4433562.
- dehydroalanine + H2O → H+ + NH3 + pyruvate in the cytosol. 2-aminoacrylate aminohydrolase (EC 4.3.1.17, 4.3.1.19), encoded by Sds or Sdsl or Srr. PMID 15618015, 4156834.
- ATP + glycerate → 3-phospho-D-glycerate + ADP + H+ in the mitochondria. ATP:(R)-glycerate 3-phosphotransferase (EC 2.7.1.31), encoded by Glyctk. PMID 16753811, 216417, 2537226, 6252205.
- CoA + H+ + isobutyrylglycine ⇌ glycine + isobutyryl-CoA in the mitochondria. glycine N-acyltransferase (isobutyrylglycine) (EC 2.3.1.13), encoded by Glyat. PMID 3707752.
- CoA + H+ + isovalerylglycine ⇌ glycine + isovaleryl-CoA in the mitochondria. glycine N-acyltransferase (isovalerylglycine) (EC 2.3.1.13), encoded by Glyat. PMID 3707752.
- 3-methylcrotonoylglycine + CoA + H+ ⇌ 3-methylcrotonyl-CoA + glycine in the mitochondria. glycine-N-acyltransferase (3-methylcrotonoylglycine) (EC 2.3.1.13), encoded by Glyat. PMID 657530, 11406611.
- 3-methylcrotonyl-CoA + FADH2 ⇌ FAD + isovaleryl-CoA in the mitochondria. 3-methylbutanoyl-CoA:electron-transfer flavoprotein 2,3-oxidoreductase (EC 1.3.8.4, 1.3.8.5), encoded by Ivd or Acadsb. PMID 3597357, 9214289.
- 2-methylbutyryl-CoA + glycine ⇌ 2-methylbutyrylglycine + CoA + H+ in the mitochondria. glycine N-acyltransferase (2-methylbutyryl-CoA) (EC 2.3.1.13), encoded by Glyat. PMID 3707752.
- CoA + L-2-amino-3-oxobutanoic acid ⇌ acetyl-CoA + glycine in the mitochondria. Acetyl-CoA:glycine C-acetyltransferase (EC 2.3.1.29), encoded by Gcat.
- CoA + H+ + N-acetyl-L-alanine ⇌ acetyl-CoA + alanine in the mitochondria. amino-acid N-acetyltransferase (N-acetyl-L-alanine) (EC 2.3.1.1), no gene assigned. PMID 12594532, 12459178.
- acetyl-CoA + glycine → CoA + H+ + Acetyl-Glycine in the mitochondria. Acetylation of Glycine, no gene assigned. PMID 24816252.
- acetyl-CoA + threonine → CoA + H+ + Acetyl-Threonine in the mitochondria. Acetylation of Threonine, no gene assigned. PMID 24816252.
- acetyl-CoA + homoserine → CoA + H+ + Acetylhomoserine in the mitochondria. Acetylation of Homoserine, no gene assigned. PMID 24816252.
- alanine + glyoxalate → glycine + pyruvate in the mitochondria. L-Alanine:glyoxylate aminotransferase (EC 2.6.1.44), encoded by Agxt2 or Agxt.
- 2-amino-3-oxoadipate + CoA ⇌ glycine + succinyl-CoA in the mitochondria. 5-aminolevulinate synthase (2-amino-3-oxoadipate) (EC 2.3.1.37), encoded by Alas1 or Cpne7. PMID 7592562.
- glycine + H+ + succinyl-CoA → 5-aminolevulinate + CO2 + CoA in the mitochondria. succinyl-CoA:glycine C-succinyltransferase (decarboxylating) (EC 2.3.1.37), encoded by Alas1 or Alas2 or Cpne7. PMID 7592562.
- 5,10-methylene-THF + glycine + H2O ⇌ serine + THF in the mitochondria. 5,10-Methylenetetrahydrofolate:glycine hydroxymethyltransferase (EC 2.1.2.1), encoded by Shmt2. PMID 10762066, 6821365, 8505317.
- THF + [protein]-N6-(S-aminomethyldihydrolipoyl)lysine → [protein]-N6-(dihydrolipoyl)lysine + 5,10-methylene-THF + H+ + NH3 in the mitochondria. dihydrolipoyl dehydrogenase (S-aminomethyldihydrolipoamide) (EC 1.8.1.4, 2.1.2.10), encoded by Gcsh and Amt. PMID 24798336.
- [protein]-N6-(lipoyl)lysine + glycine + H+ → CO2 + [protein]-N6-(S-aminomethyldihydrolipoyl)lysine in the mitochondria. dihydrolipoyl dehydrogenase ([protein]-N6-(lipoyl)lysine) (EC 1.8.1.4, 2.1.2.10), encoded by Gcsh and Gldc. PMID 24798336.
- glycine + propanoyl-CoA ⇌ CoA + H+ + Propionyl-Glycine in the mitochondria. Formation of Propionyl-Glycine (EC 2.3.1.13), encoded by Glyat. https://www.springer.com/gp/book/9789400957800
- glycine + tiglyl-CoA ⇌ CoA + H+ + Tiglyl Glycine in the mitochondria. Formation of Tiglylglycine (EC 2.3.1.13), encoded by Glyat. https://www.springer.com/gp/book/9789400957800
- FADH2 + methacrylyl-CoA ⇌ FAD + isobutyryl-CoA in the mitochondria. short-chain 2-methylacyl-CoA dehydrogenase (methacrylyl-CoA) (EC 1.3.8.5, 1.3.8.1), encoded by Acad8 or Acads or Acadsb. PMID 12855692, 6401712, 6874697, 3597357.
- 2-methylbutyryl-CoA + FAD ⇌ FADH2 + tiglyl-CoA in the mitochondria. (S)-2-methylbutanoyl-CoA:acceptor 2,3-oxidoreductase (EC 1.3.8.5, 1.3.8.1), encoded by Acad8 or Acads or Acadsb. PMID 6401712.
- FAD + H2O + sarcosine → FADH2 + formaldehyde + glycine in the peroxisome. sarcosine:oxygen oxidoreductase (demethylating) (EC 1.5.3.1, 1.5.8.3), encoded by Sardh or Pipox.
- FAD + glycine + H2O → FADH2 + glyoxalate + H+ + NH3 in the peroxisome. glycine:oxygen oxidoreductase (deaminating) (EC 1.4.3.3), encoded by Dao.
- alanine + glyoxalate → glycine + pyruvate in the peroxisome. L-Alanine:glyoxylate aminotransferase (EC 2.6.1.44), encoded by Agxt.
- pyruvate + serine → alanine + hydroxypyruvate in the peroxisome. L-Serine:pyruvate aminotransferase (EC 2.6.1.51), encoded by Agxt.
- aminoacetone + H2O + O2 → H+ + H2O2 + methylglyoxal + NH3 in the cytosol. aminoacetone:oxygen oxidoreductase(deaminating) (EC 1.4.3.21), encoded by Aoc3.
- H+ + methylglyoxal + NADH → D-lactaldehyde + NAD+ in the cytosol. (R)-Lactaldehyde:NAD+ oxidoreductase (EC 1.1.1.79, 1.1.1.81), no gene assigned.
- ATP + creatine ⇌ ADP + creatine-phosphate + H+ in the cytosol. creatine kinase (creatine) (EC 2.7.3.2), encoded by Ckm or Ckmt2 or Ckb or Ckmt1.
- betaine + homocysteine → dimethylglycine + methionine in the cytosol. Trimethylaminoacetate:L-homosysteine S-methyltransferase (EC 2.1.1.5), encoded by Bhmt2 or Bhmt.
- H+ + lipoamide + NADH ⇌ dihydrolipoamide + NAD+ in the mitochondria. Dihydrolipoamide:NAD+ oxidoreductase (EC 1.8.1.4, 2.1.2.10), encoded by Dld. PMID 2643922.
- dimethylglycine + FAD + H2O → FADH2 + formaldehyde + sarcosine in the mitochondria. dimethylglycine dehydrogenase (dimethylglycine) (EC 1.5.8.4), encoded by Dmgdh.
- choline + ubiquinone → betaine aldehyde + ubiquinol in the mitochondria. choline dehydrogenase (choline) (EC 1.1.99.1), encoded by Chdh. PMID 1218095, 9630673, 34428349.
- betaine aldehyde + H2O + NAD+ → betaine + 2 H+ + NADH in the mitochondria. p-cumic alcohol:NAD+ oxidoreductase (EC 1.2.1.8), encoded by Aldh7a1.
- ATP + homoserine → ADP + H+ + O-phospho-L-homoserine in the cytosol. ATP:L-homoserine O-phosphotransferase (EC 2.7.1.39), no gene assigned.
- H2O + O-phospho-L-homoserine → Pi + threonine in the cytosol. O-phospho-L-homoserine phosphate-lyase (adding water (EC 4.2.3.1), encoded by Thnsl1.
- threonine → acetaldehyde + glycine in the cytosol. L-threonine acetaldehyde-lyase (glycine-forming), no gene assigned.
- threonine → 2-oxobutyrate + H+ + NH3 in the cytosol. L-threonine ammonia-lyase (2-oxobutanoate-forming) (EC 4.3.1.19), encoded by Sds or Sdsl.
- 2-oxobutyrate + CoA + NAD+ → CO2 + NADH + propanoyl-CoA in the cytosol. 2-oxobutyrate oxidation, no gene assigned.
- NAD+ + threonine → H+ + L-2-amino-3-oxobutanoic acid + NADH in the mitochondria. MAR15001 (EC 1.1.1.103), encoded by Tdh.
- H+ + L-2-amino-3-oxobutanoic acid → aminoacetone + CO2 in the mitochondria. L-2-amino-3-oxobutanoic acid decarboxylation, no gene assigned.
- 6 ATP + 6 glutamate + THF → 6 ADP + 6 H+ + 6 Pi + THF-hexaglutamate in the cytosol. Tetrahydrofolate:L-glutamate gamma-ligase (ADP-forming) (EC 6.3.2.17), encoded by Fpgs. PMID 16859665, 2645826, 2695555, 7027025, 7142207.
- 6 H2O + THF-hexaglutamate → 6 glutamate + THF in the cytosol. tetrahydropteroyl-poly-gamma-glutamate gamma-glutamylhydrolase (EC 3.4.19.9), encoded by Ggh. PMID 12909365, 16859665, 17171578.
- glyoxalate + H+ + NADPH ⇌ glycolate + NADP+ in the cytosol. glycolate:NADP+ oxidoreductase (EC 1.1.1.79, 1.1.1.81), encoded by Grhpr.
- glycolate + O2 → glyoxalate + H2O2 in the cytosol. glycolate:oxygen 2-oxidoreductase (EC 1.1.3.15), encoded by Hao1.